A0A3L6EMP2
Organism: Zea mays

Ligands in cell-cell communication lists:
A0A3L6E1W8: listed by PlantPhoneDB; from orthologs
A0A3L6EHF9: listed by PlantPhoneDB; from orthologs
B4G1H3: listed by PlantPhoneDB; from orthologs
B6UB39: listed by PlantPhoneDB; from orthologs